AGORA2 Arthrobacter castelli DSM 16402: Glycolysis/gluconeogenesis
Organism: Arthrobacter castelli DSM 16402
36 reactions and 59 genes.

- Water + Salicin 6-phosphate → 2-(Hydroxymethyl)phenol + D-Glucose 6-phosphate in the cytosol. 6-phospho-beta-glucosidase (EC 3.2.1.86), encoded by g.207043.CDS.1445.
- D-Glucose 6-phosphate ⇌ beta-D-glucose 6-phosphate in the cytosol. alpha-D-Glucose 6-phosphate ketol-isomerase (EC 5.3.1.9), encoded by g.207043.CDS.751.
- beta-D-glucose 6-phosphate ⇌ D-Fructose 6-phosphate in the cytosol. beta-D-Glucose 6-phosphate ketol-isomerase (EC 5.3.1.9), encoded by g.207043.CDS.751.
- ATP + D-Fructose 6-phosphate → ADP + D-Fructose 1,6-bisphosphate + proton in the cytosol. Phosphofructokinase (EC 2.7.1.11), encoded by g.207043.CDS.3608.
- D-Fructose 1,6-bisphosphate ⇌ Dihydroxyacetone phosphate + Glyceraldehyde 3-phosphate in the cytosol. Fructose-Bisphosphate Aldolase (EC 4.1.2.13), encoded by g.207043.CDS.2461.
- Dihydroxyacetone phosphate ⇌ Glyceraldehyde 3-phosphate in the cytosol. Triose-Phosphate Isomerase (EC 5.3.1.1), encoded by g.207043.CDS.2831 or (g.207043.CDS.2125 or g.207043.CDS.487).
- Glyceraldehyde 3-phosphate + Nicotinamide adenine dinucleotide + hydrogenphosphate ⇌ 3-Phospho-D-glyceroyl phosphate + proton + Nicotinamide adenine dinucleotide - reduced in the cytosol. Glyceraldehyde-3-Phosphate Dehydrogenase (EC 1.2.1.12, 1.2.1.59), encoded by g.207043.CDS.668.
- 3-Phospho-D-glyceroyl phosphate + Water → 3-Phospho-D-glycerate + proton + hydrogenphosphate in the cytosol. Acylphosphatase (EC 3.6.1.7), encoded by g.207043.CDS.205.
- 3-Phospho-D-glycerate + ATP ⇌ 3-Phospho-D-glyceroyl phosphate + ADP in the cytosol. Phosphoglycerate Kinase (EC 2.7.2.3), encoded by g.207043.CDS.601.
- 3-Phospho-D-glyceroyl phosphate ⇌ 2,3-bisphosphonato-D-glycerate(5-) + proton in the cytosol. Diphosphoglyceromutase (EC 5.4.2.4), encoded by g.207043.CDS.1052.
- Glyceraldehyde 3-phosphate + Nicotinamide adenine dinucleotide phosphate + hydrogenphosphate ⇌ 3-Phospho-D-glyceroyl phosphate + proton + Nicotinamide adenine dinucleotide phosphate - reduced in the cytosol. D-Glyceraldehyde-3-phosphate:NADP+ oxidoreductase(phosphorylating) (EC 1.2.1.13, 1.2.1.59), encoded by g.207043.CDS.1898 or (g.207043.CDS.3738 or g.207043.CDS.3808).
- D-Glycerate 2-phosphate ⇌ 3-Phospho-D-glycerate in the cytosol. Phosphoglycerate Mutase (EC 5.4.2.1, 5.4.2.11, 5.4.2.12), encoded by g.207043.CDS.34 or g.207043.CDS.1565 or g.207043.CDS.2201 or g.207043.CDS.1605.
- D-Fructose 1,6-bisphosphate + Water → D-Fructose 6-phosphate + hydrogenphosphate in the cytosol. Fructose-Bisphosphatase (EC 3.1.3.11), encoded by g.207043.CDS.1447.
- D-Glucose 6-phosphate ⇌ D-Fructose 6-phosphate in the cytosol. Glucose-6-Phosphate Isomerase (EC 5.3.1.9), encoded by g.207043.CDS.751.
- D-Glucose 1-phosphate ⇌ D-Glucose 6-phosphate in the cytosol. Phosphoglucomutase (EC 5.4.2.2, 5.4.2.5, 5.4.2.8), encoded by g.207043.CDS.4301.
- Water + Salicin 6-phosphate → 2-(Hydroxymethyl)phenol + beta-D-glucose 6-phosphate in the cytosol. Salicin 6 phosphate glucohydrolase (EC 3.2.1.86), encoded by g.207043.CDS.1445 or g.207043.CDS.1445.
- Arbutin 6-phosphate + Water → D-Glucose 6-phosphate + Hydroquinone in the cytosol. Arbutin 6-phosphate glucohydrolase (EC 3.2.1.86), encoded by g.207043.CDS.1445.
- Arbutin 6-phosphate + Water → beta-D-glucose 6-phosphate + Hydroquinone in the cytosol. Arbutin 6-phosphate glucohydrolase (EC 3.2.1.86), encoded by g.207043.CDS.1445 or g.207043.CDS.1445.
- Ethanol + Nicotinamide adenine dinucleotide ⇌ Acetaldehyde + proton + Nicotinamide adenine dinucleotide - reduced in the cytosol. alcohol dehydrogenase (ethanol) (EC 1.1.1.1, 1.1.1.71), encoded by (g.207043.CDS.3971 or g.207043.CDS.1814 or g.207043.CDS.3273 or g.207043.CDS.1002 or g.207043.CDS.3611 or g.207043.CDS.3178 or g.207043.CDS.764 or g.207043.CDS.2273 or g.207043.CDS.3348) or (g.207043.CDS.3273 or g.207043.CDS.2273 or g.207043.CDS.3348 or g.207043.CDS.3178 or g.207043.CDS.764 or g.207043.CDS.3611 or g.207043.CDS.1002 or g.207043.CDS.3971 or g.207043.CDS.1814).
- Acetaldehyde + Water + Nicotinamide adenine dinucleotide → Acetate + 2 proton + Nicotinamide adenine dinucleotide - reduced in the cytosol. Aldehyde Dehydrogenase (Acetaldehyde, NAD) (EC 1.2.1.3, 1.2.1.5), encoded by g.207043.CDS.3157 or g.207043.CDS.3203 or g.207043.CDS.1718 or g.207043.CDS.3347 or g.207043.CDS.2641 or g.207043.CDS.816 or g.207043.CDS.1788.
- Acetate + ATP + Coenzyme A → Acetyl-CoA + AMP + Diphosphate in the cytosol. Acetyl Coenzyme A Synthetase (EC 6.2.1.1), encoded by g.207043.CDS.2564 or g.207043.CDS.2719 or g.207043.CDS.2883.
- S-Acetyldihydrolipoamide + Coenzyme A ⇌ Acetyl-CoA + dihydrolipoamide in the cytosol. pyruvate dehydrogenase (dihydrolipoamide) reversible (EC 2.3.1.12), encoded by g.207043.CDS.3083 or g.207043.CDS.1089.
- dihydrolipoamide + Nicotinamide adenine dinucleotide → proton + lipoamide + Nicotinamide adenine dinucleotide - reduced in the cytosol. pyruvate dehydrogenase (dihydrolipoamide dehydrogenase) (EC 1.8.1.4), encoded by g.207043.CDS.2591 or g.207043.CDS.3511 or g.207043.CDS.1271.
- D-Glyceraldehyde + Water + Nicotinamide adenine dinucleotide → D-glycerate + 2 proton + Nicotinamide adenine dinucleotide - reduced in the cytosol. aldehyde dehydrogenase D glyceraldehyde NAD, encoded by g.207043.CDS.816 or g.207043.CDS.2641 or g.207043.CDS.3347 or g.207043.CDS.1788 or g.207043.CDS.1718 or g.207043.CDS.3157 or g.207043.CDS.3203.
- 6-Phospho-beta-D-glucosyl-(1,4)-D-glucose + Water → D-Glucose 6-phosphate + D-glucose in the cytosol. 6-phospho-beta-glucosidase (EC 3.2.1.86), encoded by g.207043.CDS.1445 or g.207043.CDS.1445.
- beta D-glucose ⇌ D-glucose in the cytosol. aldose 1-epimerase (glucose), reversible (EC 5.1.3.3), encoded by g.207043.CDS.1150.
- ATP + D-glucose → ADP + D-Glucose 6-phosphate + proton in the cytosol. Hexokinase (D-Glucose:ATP) (EC 2.7.1.1, 2.7.1.2), encoded by g.207043.CDS.218.
- D-Glycerate 2-phosphate ⇌ Water + Phosphoenolpyruvate in the cytosol. Enolase (EC 4.2.1.11), encoded by g.207043.CDS.1567 or g.207043.CDS.474.
- ADP + proton + Phosphoenolpyruvate → ATP + Pyruvate in the cytosol. Pyruvate Kinase (EC 2.7.1.40), encoded by g.207043.CDS.527.
- L-lactate + Nicotinamide adenine dinucleotide ⇌ proton + Nicotinamide adenine dinucleotide - reduced + Pyruvate in the cytosol. L-Lactate Dehydrogenase (EC 1.1.1.27), encoded by (g.207043.CDS.1016 or g.207043.CDS.1542 or g.207043.CDS.2651) or (g.207043.CDS.1542 or g.207043.CDS.2651 or g.207043.CDS.1016).
- ATP + Water + Pyruvate → AMP + 2 proton + Phosphoenolpyruvate + hydrogenphosphate in the cytosol. phosphoenolpyruvate synthase (EC 2.7.9.2), encoded by g.207043.CDS.3393.
- ATP + D-Fructose 1-phosphate → ADP + D-Fructose 1,6-bisphosphate + proton in the cytosol. fructose-1-phosphate kinase (EC 2.7.1.56), encoded by ((g.207043.CDS.3216 or g.207043.CDS.4431) and g.207043.CDS.3216) or g.207043.CDS.1060.
- ATP + D-Glucose 1-phosphate + proton → ADP alpha-D-glucoside(2-) + Diphosphate in the cytosol. glucose-1-phosphate adenylyltransferase (EC 2.7.7.27), encoded by g.207043.CDS.298 and unknown gene.
- ATP + beta D-glucose → ADP + beta-D-glucose 6-phosphate + proton in the cytosol. ATPD-glucose 6-phosphotransferase (EC 2.7.1.1), encoded by g.207043.CDS.218.
- GTP + Oxaloacetate → Carbon dioxide + GDP + Phosphoenolpyruvate in the cytosol. Phosphoenolpyruvate Carboxykinase (GTP) (EC 4.1.1.32), encoded by g.207043.CDS.1826 or g.207043.CDS.521.
- ATP + D-Tagatose 6-phosphate → ADP + proton + D-Tagatose 1,6-biphosphate in the cytosol. Phosphofructokinase (EC 2.7.1.11), encoded by ((g.207043.CDS.3216 or g.207043.CDS.4431) and g.207043.CDS.3216) or g.207043.CDS.3608 or g.207043.CDS.1060.

Genes: g.207043.CDS.1445, g.207043.CDS.2564, g.207043.CDS.2719, g.207043.CDS.2883, g.207043.CDS.205, g.207043.CDS.3971, g.207043.CDS.1814, g.207043.CDS.3273, g.207043.CDS.1002, g.207043.CDS.3611, g.207043.CDS.3178, g.207043.CDS.764, g.207043.CDS.2273, g.207043.CDS.3348, g.207043.CDS.3157, g.207043.CDS.3203, g.207043.CDS.1718, g.207043.CDS.3347, g.207043.CDS.2641, g.207043.CDS.816, g.207043.CDS.1788, g.207043.CDS.1052, g.207043.CDS.1567, g.207043.CDS.474, g.207043.CDS.2461, g.207043.CDS.1447, g.207043.CDS.3216, g.207043.CDS.4431, g.207043.CDS.1060, g.207043.CDS.751, g.207043.CDS.1150, g.207043.CDS.668, g.207043.CDS.1898, g.207043.CDS.3738, g.207043.CDS.3808, g.207043.CDS.298, g.207043.CDS.218, g.207043.CDS.1016, g.207043.CDS.1542, g.207043.CDS.2651, g.207043.CDS.3083, g.207043.CDS.1089, g.207043.CDS.2591, g.207043.CDS.3511, g.207043.CDS.1271, g.207043.CDS.1826, g.207043.CDS.521, g.207043.CDS.3608, g.207043.CDS.601, g.207043.CDS.34, g.207043.CDS.1565, g.207043.CDS.2201, g.207043.CDS.1605, g.207043.CDS.4301, g.207043.CDS.3393, g.207043.CDS.527, g.207043.CDS.2831, g.207043.CDS.2125, g.207043.CDS.487